EMBL GEMs Ferrimicrobium acidiphilum DSM 19497: Glycerolipid metabolism
Organism: Ferrimicrobium acidiphilum DSM 19497
3 reactions and 4 genes.
The model file names no subsystems; reactions are grouped by the subsystem or pathway that their identifiers have in BiGG, VMH, KEGG or MetaCyc, so a group may be only a fragment of its pathway.

1. Alcohol dehydrogenase  glycerol  NADP, EC 1.1.1.72
   D-Glyceraldehyde + H+ + NADPH -> Glycerol + NADP+  (cytosol)
   Genes: FEAC_RS04985 [WP_035388893_1] or FEAC_RS10035 [WP_035391985_1]

2. Dihydroxyacetone kinase, EC 2.7.1.29
   ATP + Dihydroxyacetone -> ADP + Dihydroxyacetone phosphate + H+  (cytosol)
   Genes: dhaK [WP_035391614_1]

3. D-Glyceraldehyde dehydrogenase, EC 1.2.1.3
   D-Glyceraldehyde + H2O + NAD+ -> (R)-Glycerate + 2 H+ + NADH  (cytosol)
   Genes: WP_035389397.1

Genes: FEAC_RS04985, FEAC_RS10035, dhaK, WP_035389397.1